Nucleotide excision repair - Iamia sp. SCSIO 61187
KEGG pathway iam03420
Organism: Iamia sp. SCSIO 61187 (Prokaryotes > Bacteria > Actinomycetota > Iamia)
The steps and any description are KEGG's general ones. This genome's genes are matched to them by orthology.
Class: Genetic Information Processing > Replication and repair

Nucleotide excision repair (NER) is a mechanism to recognize and repair bulky DNA damage caused by compounds, environmental carcinogens, and exposure to UV-light. In humans hereditary defects in the NER pathway are linked to at least three diseases: xeroderma pigmentosum (XP), Cockayne syndrome (CS), and trichothiodystrophy (TTD). The repair of damaged DNA involves at least 30 polypeptides within two different sub-pathways of NER known as transcription-coupled repair (TCR-NER) and global genome repair (GGR-NER). TCR refers to the expedited repair of lesions located in the actively transcribed strand of genes by RNA polymerase II (RNAP II). In GGR-NER the first step of damage recognition involves XPC-hHR23B complex together with XPE complex (in prokaryotes, uvrAB complex). The following steps of GGR-NER and TCR-NER are similar.

Genes:
- mfd (HC251_06470): transcription-repair coupling factor [K03723; EC 5.6.2.4]
- uvrA (HC251_13350): excinuclease ABC subunit UvrA [K03701]
- uvrB (HC251_13370): excinuclease ABC subunit UvrB [K03702]
- uvrC (HC251_13300): excinuclease ABC subunit UvrC [K03703]
- pcrA (HC251_01695): DNA helicase PcrA [K03657; EC 5.6.2.4]
- HC251_09335: ATP-dependent DNA helicase UvrD2 [K03657; EC 5.6.2.4]
- HC251_20530: ATP-dependent DNA helicase UvrD2 [K03657; EC 5.6.2.4]
- polA (HC251_13445): DNA polymerase I [K02335; EC 2.7.7.7]
- ligA (HC251_20420): NAD-dependent DNA ligase LigA [K01972; EC 6.5.1.2]
